AGORA2 Eubacterium desmolans ATCC 43058: Purine catabolism
Organism: Eubacterium desmolans ATCC 43058
9 reactions and 7 genes.

reaction | equation | compartment | EC | gene rule | PMID
5aizc decarboxylase | 5-amino-1-(5-phospho-D-ribosyl)imidazole-4-carboxylate + H+ => 5-amino-1-(5-phospho-D-ribosyl)imidazole + CO2 | cytosol | 4.1.1.21 | (unknown gene and g.241166.CDS.1335) or g.241166.CDS.1335 | -
Purine-Nucleoside Phosphorylase (Deoxyadenosine) | 2-deoxyadenosine + phosphate <=> 2-Deoxy-D-ribose 1-phosphate + Adenine | cytosol | 2.4.2.1 | g.241166.CDS.39 | -
Purine-Nucleoside Phosphorylase (Deoxyguanosine) | Deoxyguanosine + phosphate <=> 2-Deoxy-D-ribose 1-phosphate + Guanine | cytosol | 2.4.2.1, 2.4.2.4 | g.241166.CDS.39 | -
Purine-Nucleoside Phosphorylase (Deoxyinosine) | Deoxyinosine + phosphate <=> 2-Deoxy-D-ribose 1-phosphate + Hypoxanthine | cytosol | 2.4.2.1, 2.4.2.4 | g.241166.CDS.39 | -
Purine-Nucleoside Phosphorylase (Inosine) | Inosine + phosphate <=> Hypoxanthine + alpha-D-Ribose 1-phosphate | cytosol | 2.4.2.1, 2.4.2.15 | g.241166.CDS.39 | -
Purine-Nucleoside Phosphorylase (Guanosine) | Guanosine + phosphate <=> Guanine + alpha-D-Ribose 1-phosphate | cytosol | 2.4.2.1, 2.4.2.15 | g.241166.CDS.39 | -
Ureidoglycine aminohydrolase | H2O + Ureidoglycine <=> Ammonium + (-)-Ureidoglycolate | cytosol | 3.5.3.26 | g.241166.CDS.81 | -
Xanthine phosphoribosyltransferase, reversible | Diphosphate + Xanthosine 5-phosphate <=> 5-Phospho-alpha-D-ribose 1-diphosphate + Xanthine | cytosol | 2.4.2.22, 2.4.2.8 | g.241166.CDS.920 or g.241166.CDS.1966 | -
Xanthine:NAD+ Oxidoreductase | H2O + NAD+ + Xanthine => H+ + NADH + Urate | cytosol | 1.17.1.4 | unknown gene and g.241166.CDS.2493 and g.241166.CDS.2273 | -

Genes: g.241166.CDS.1335, g.241166.CDS.39, g.241166.CDS.81, g.241166.CDS.920, g.241166.CDS.1966, g.241166.CDS.2493, g.241166.CDS.2273